AGORA2 Peptoniphilus obesi ph1: Pyruvate metabolism
Organism: Peptoniphilus obesi ph1
9 reactions and 9 genes.
Reactions are grouped by the subsystem they have in other AGORA2 strains.

- Aminoacetaldehyde + Water + Nicotinamide adenine dinucleotide ⇌ Glycine + 2 proton + Nicotinamide adenine dinucleotide - reduced in the cytoplasm. aldehyde dehydrogenase (aminoacetaldehyde, nad[c]) (EC 1.2.1.3), encoded by HGPB_RS02735.
- Acetate + ATP ⇌ Acetyl phosphate + ADP in the cytoplasm. acetate kinase (EC 2.7.2.1), encoded by HGPB_RS03740.
- Acetyl-CoA + hydrogenphosphate ⇌ Acetyl phosphate + Coenzyme A in the cytoplasm. phosphotransacetylase (EC 2.3.1.8), encoded by HGPB_RS08070.
- butanol + Nicotinamide adenine dinucleotide ⇌ Butanal + proton + Nicotinamide adenine dinucleotide - reduced in the cytoplasm. alcohol dehydrogenase (butanol) (EC 1.1.1.-), encoded by unknown gene and HGPB_RS06730.
- Water + (R)-S-lactoylglutathionate(1-) → Reduced glutathione + proton + D-lactate in the cytoplasm. Hydroxyacylglutathione Hydrolase (EC 3.1.2.6), encoded by HGPB_RS04495.
- L-malate + Nicotinamide adenine dinucleotide phosphate → Carbon dioxide + Nicotinamide adenine dinucleotide phosphate - reduced + Pyruvate in the cytoplasm. Malic Enzyme (NADP) (EC 1.1.1.40), encoded by HGPB_RS02025.
- Coenzyme A + Pyruvate → Acetyl-CoA + Formate in the cytoplasm. pyruvate formate lyase (EC 2.3.1.54), encoded by HGPB_RS03335.
- Acetyl-CoA + Carboxybiotin-carboxyl-carrier protein → Holocarboxylase (biotin covalent bound to Lys residue of apoC) + Malonyl-CoA in the cytoplasm. Acetyl-CoA:carbon-dioxide ligase (ADP-forming) (EC 6.4.1.2), encoded by HGPB_RS07565 and HGPB_RS07565.
- Acetyl-CoA + Carbon dioxide + Reduced ferredoxin ⇌ Coenzyme A + Oxidized ferredoxin + proton + Pyruvate in the cytoplasm. Pyruvate-flavodoxin oxidoreductase (EC 1.2.7.-) (EC 1.2.7.1), encoded by HGPB_RS04215.